MapMan bin: External stimuli response
Species: Marchantia polymorpha
Database: MapMan bin assignment (PLAZA 5.0)
Identifier: 26
Child terms with annotated genes: External stimuli response > light (18); External stimuli response > symbiont (15); External stimuli response > virus (5); External stimuli response > multi-stress (2); External stimuli response > carbon dioxide (1); External stimuli response > gravity (2); External stimuli response > temperature (10); External stimuli response > drought (2); External stimuli response > salinity (8); External stimuli response > toxic compounds (5); External stimuli response > pathogen (19)

External stimuli response > light (18):
Mapoly0001s0021, Mapoly0002s0311, Mapoly0004s0235, Mapoly0019s0145, Mapoly0022s0166, Mapoly0023s0125, Mapoly0025s0052, Mapoly0034s0045, Mapoly0037s0007, Mapoly0038s0058, Mapoly0039s0059, Mapoly0081s0052, Mapoly0094s0027, Mapoly0100s0059, Mapoly0122s0014, Mapoly0122s0054, Mapoly0133s0008, Mapoly0143s0030

External stimuli response > symbiont (15):
Mapoly0003s0259, Mapoly0012s0013, Mapoly0094s0019, Mapoly0009s0013, Mapoly0060s0009, Mapoly0014s0183, Mapoly0194s0011, Mapoly0173s0003, Mapoly0168s0018, Mapoly0074s0011, Mapoly0038s0075, Mapoly0023s0056, Mapoly0064s0023, Mapoly0085s0070, Mapoly0041s0082

External stimuli response > virus (5):
Mapoly0007s0062, Mapoly0009s0146, Mapoly0013s0059, Mapoly0060s0047, Mapoly0129s0042

External stimuli response > multi-stress (2):
Mapoly0003s0268, Mapoly0050s0023

External stimuli response > carbon dioxide (1):
- Mapoly0072s0081

External stimuli response > gravity (2):
- Mapoly0108s0008
- Mapoly0061s0061

External stimuli response > temperature (10):
Mapoly0005s0203 Mapoly0018s0001 Mapoly0033s0015 Mapoly0061s0053 Mapoly0081s0062 Mapoly0094s0006 Mapoly0105s0016 Mapoly0122s0054 Mapoly0150s0016 MapolyY_B0005

External stimuli response > drought (2):
- Mapoly0104s0007
- Mapoly0116s0029

External stimuli response > salinity (8):
- Mapoly0012s0106
- Mapoly0043s0025
- Mapoly0062s0025
- Mapoly0206s0002
- Mapoly0066s0053
- Mapoly0058s0044
- Mapoly0025s0017
- Mapoly0003s0271

External stimuli response > toxic compounds (5):
Mapoly0009s0071 Mapoly0029s0104 Mapoly0041s0102 Mapoly0046s0028 Mapoly0046s0079

External stimuli response > pathogen (19):
Mapoly0009s0106 Mapoly0010s0214 Mapoly0017s0019 Mapoly0018s0017 Mapoly0020s0061 Mapoly0026s0039 Mapoly0033s0116 Mapoly0040s0140 Mapoly0049s0132 Mapoly0068s0069 Mapoly0071s0015 Mapoly0080s0051 Mapoly0122s0045 Mapoly0140s0039 Mapoly0152s0014 Mapoly0182s0011 Mapoly0191s0010 Mapoly0560s0001 MapolyY_B0001
